AMP biosynthesis via de novo pathway in Candidatus Methylospira mobilis

Class: Purine metabolism. Proteins placed by automatic annotation (unreviewed entries).

Sub-pathway: AMP from IMP
Step 1 of 2: adenylosuccinate synthase (EC 6.3.4.4). Genes: purA (F6R98_10060, A0A5Q0BL42)
  IMP + L-aspartate + GTP = N(6)-(1,2-dicarboxyethyl)-AMP + GDP + phosphate + 2 H(+) [RHEA:15753]
Step 2 of 2: adenylosuccinate lyase (EC 4.3.2.2). Genes: purB (F6R98_00715, A0A5Q0BC18)
  (2S)-2-[5-amino-1-(5-phospho-beta-D-ribosyl)imidazole-4-carboxamido]succinate = 5-amino-1-(5-phospho-beta-D-ribosyl)imidazole-4-carboxamide + fumarate [RHEA:23920]
  N(6)-(1,2-dicarboxyethyl)-AMP = fumarate + AMP [RHEA:16853]
